# Biosynthesis of unsaturated fatty acids - Actinobaculum sp. 313
KEGG pathway actt01040
Organism: Actinobaculum sp. 313 (Prokaryotes > Bacteria > Actinomycetota > Actinobaculum)
The steps and any description are KEGG's general ones. This genome's genes are matched to them by orthology.
Class: Metabolism > Lipid metabolism

Reactions
Palmitoyl-CoA => Hexadecanoic acid. Palmitoyl-CoA + H2O <=> CoA + Hexadecanoic acid (R01274, EC 3.1.2.2, 3.1.2.20, 3.1.2.-). Catalysed by acyl-CoA thioesterase I: DDD63_05675; acyl-CoA thioesterase II: DDD63_08400.
